Organism: Homo sapiens
Evidence: text mining, prediction, high-throughput screens or automatic expansion of pathway diagrams; not curated as such by hand

Text-mined or predicted regulation:
- E2F4 (Transcription factor E2F4) regulates transcription of [this gene product] [HTRIdb, PAZAR, DoRothEA confidence D; PMID 17531812]
- Transcription factors without a cited paper, each regulates transcription of [this gene product]: CTCF, E2F1, EGR1, ETS1, FOS, HNF4A, SOX2, TFAP2C, TP53 [PAZAR, DoRothEA confidence D]; E2F6, HSF1, NRF1, STAT1, STAT3 [ENCODE-proximal]; FOXJ2, SIX5 [ReMap, DoRothEA confidence D]

Target: ZNF473
Identifier: Q8WTR7
Protein name: Zinc finger protein 473